Pathway: Fatty acid degradation - Truepera radiovictrix
KEGG pathway tra00071
Organism: Truepera radiovictrix (Prokaryotes > Bacteria > Deinococcota > Truepera)
Projected from a reference pathway through KEGG orthologs, so not all of it need apply to this organism.
Class: Metabolism > Lipid metabolism

beta-Oxidation (module M00087, complete in this genome):
(1) Palmitoyl-CoA => trans-Hexadec-2-enoyl-CoA. Palmitoyl-CoA + FAD <=> trans-Hexadec-2-enoyl-CoA + FADH2 (R01279, EC 1.3.8.7). Catalysed by acyl-CoA dehydrogenase: Trad_2322.
(2) trans-Hexadec-2-enoyl-CoA <=> (S)-3-Hydroxyhexadecanoyl-CoA. (S)-3-Hydroxyhexadecanoyl-CoA <=> trans-Hexadec-2-enoyl-CoA + H2O (R04738, EC 4.2.1.17). Catalysed by 3-hydroxyacyl-CoA dehydrogenase / enoyl-CoA hydratase / 3-hydroxybutyryl-CoA epimerase: Trad_2740.
(3) (S)-3-Hydroxyhexadecanoyl-CoA <=> 3-Oxopalmitoyl-CoA. (S)-3-Hydroxyhexadecanoyl-CoA + NAD+ <=> 3-Oxopalmitoyl-CoA + NADH + H+ (R04737, EC 1.1.1.35). Catalysed by 3-hydroxyacyl-CoA dehydrogenase / enoyl-CoA hydratase / 3-hydroxybutyryl-CoA epimerase: Trad_2740; 3-hydroxyacyl-CoA dehydrogenase: Trad_1406.
(4) 3-Oxopalmitoyl-CoA <=> Tetradecanoyl-CoA + Acetyl-CoA. Tetradecanoyl-CoA + Acetyl-CoA <=> CoA + 3-Oxopalmitoyl-CoA (R03991, EC 2.3.1.16). Catalysed by acetyl-CoA acyltransferase: Trad_2739, Trad_2771.
(5) Tetradecanoyl-CoA => trans-Tetradec-2-enoyl-CoA. Tetradecanoyl-CoA + FAD <=> trans-Tetradec-2-enoyl-CoA + FADH2 (R03990, EC 1.3.8.7). Catalysed by acyl-CoA dehydrogenase: Trad_2322.
(6) trans-Tetradec-2-enoyl-CoA <=> (S)-3-Hydroxytetradecanoyl-CoA. (S)-3-Hydroxytetradecanoyl-CoA <=> trans-Tetradec-2-enoyl-CoA + H2O (R04740, EC 4.2.1.17). Catalysed by 3-hydroxyacyl-CoA dehydrogenase / enoyl-CoA hydratase / 3-hydroxybutyryl-CoA epimerase: Trad_2740.
(7) (S)-3-Hydroxytetradecanoyl-CoA <=> 3-Oxotetradecanoyl-CoA. (S)-3-Hydroxytetradecanoyl-CoA + NAD+ <=> 3-Oxotetradecanoyl-CoA + NADH (R04739, EC 1.1.1.35). Catalysed by 3-hydroxyacyl-CoA dehydrogenase / enoyl-CoA hydratase / 3-hydroxybutyryl-CoA epimerase: Trad_2740; 3-hydroxyacyl-CoA dehydrogenase: Trad_1406.
(8) 3-Oxotetradecanoyl-CoA <=> Lauroyl-CoA + Acetyl-CoA. Lauroyl-CoA + Acetyl-CoA <=> CoA + 3-Oxotetradecanoyl-CoA (R03858, EC 2.3.1.16). Catalysed by acetyl-CoA acyltransferase: Trad_2739, Trad_2771.
(9) Lauroyl-CoA => 2-trans-Dodecenoyl-CoA. Lauroyl-CoA + FAD <=> 2-trans-Dodecenoyl-CoA + FADH2 (R03857, EC 1.3.8.7). Catalysed by acyl-CoA dehydrogenase: Trad_2322.
(10) 2-trans-Dodecenoyl-CoA <=> (S)-3-Hydroxydodecanoyl-CoA. (S)-3-Hydroxydodecanoyl-CoA <=> 2-trans-Dodecenoyl-CoA + H2O (R04170, EC 4.2.1.17). Catalysed by 3-hydroxyacyl-CoA dehydrogenase / enoyl-CoA hydratase / 3-hydroxybutyryl-CoA epimerase: Trad_2740.
(11) (S)-3-Hydroxydodecanoyl-CoA <=> 3-Oxododecanoyl-CoA. (S)-3-Hydroxydodecanoyl-CoA + NAD+ <=> 3-Oxododecanoyl-CoA + NADH + H+ (R04741, EC 1.1.1.35). Catalysed by 3-hydroxyacyl-CoA dehydrogenase / enoyl-CoA hydratase / 3-hydroxybutyryl-CoA epimerase: Trad_2740; 3-hydroxyacyl-CoA dehydrogenase: Trad_1406.
(12) 3-Oxododecanoyl-CoA <=> Decanoyl-CoA + Acetyl-CoA. Decanoyl-CoA + Acetyl-CoA <=> CoA + 3-Oxododecanoyl-CoA (R04742, EC 2.3.1.16). Catalysed by acetyl-CoA acyltransferase: Trad_2739, Trad_2771.
(13) Decanoyl-CoA => trans-Dec-2-enoyl-CoA. Decanoyl-CoA + FAD <=> trans-Dec-2-enoyl-CoA + FADH2 (R04754, EC 1.3.8.7). Catalysed by acyl-CoA dehydrogenase: Trad_2322.
(14) trans-Dec-2-enoyl-CoA <=> (S)-Hydroxydecanoyl-CoA. (S)-Hydroxydecanoyl-CoA <=> trans-Dec-2-enoyl-CoA + H2O (R04744, EC 4.2.1.17). Catalysed by 3-hydroxyacyl-CoA dehydrogenase / enoyl-CoA hydratase / 3-hydroxybutyryl-CoA epimerase: Trad_2740.
(15) (S)-Hydroxydecanoyl-CoA <=> 3-Oxodecanoyl-CoA. (S)-Hydroxydecanoyl-CoA + NAD+ <=> 3-Oxodecanoyl-CoA + NADH + H+ (R04743, EC 1.1.1.35). Catalysed by 3-hydroxyacyl-CoA dehydrogenase: Trad_1406.
(16) 3-Oxodecanoyl-CoA <=> Octanoyl-CoA + Acetyl-CoA. Octanoyl-CoA + Acetyl-CoA <=> CoA + 3-Oxodecanoyl-CoA (R03778, EC 2.3.1.16). Catalysed by acetyl-CoA acyltransferase: Trad_2739, Trad_2771.
(17) Octanoyl-CoA => trans-Oct-2-enoyl-CoA. Octanoyl-CoA + FAD <=> trans-Oct-2-enoyl-CoA + FADH2 (R03777, EC 1.3.8.7). Catalysed by acyl-CoA dehydrogenase: Trad_2322.
(18) trans-Oct-2-enoyl-CoA <=> (S)-3-Hydroxyoctanoyl-CoA. (S)-3-Hydroxyoctanoyl-CoA <=> trans-Oct-2-enoyl-CoA + H2O (R04746, EC 4.2.1.17). Catalysed by 3-hydroxyacyl-CoA dehydrogenase / enoyl-CoA hydratase / 3-hydroxybutyryl-CoA epimerase: Trad_2740.
(19) (S)-3-Hydroxyoctanoyl-CoA <=> 3-Oxooctanoyl-CoA. (S)-3-Hydroxyoctanoyl-CoA + NAD+ <=> 3-Oxooctanoyl-CoA + NADH + H+ (R04745, EC 1.1.1.35). Catalysed by 3-hydroxyacyl-CoA dehydrogenase / enoyl-CoA hydratase / 3-hydroxybutyryl-CoA epimerase: Trad_2740; 3-hydroxyacyl-CoA dehydrogenase: Trad_1406.
(20) 3-Oxooctanoyl-CoA <=> Hexanoyl-CoA + Acetyl-CoA. Hexanoyl-CoA + Acetyl-CoA <=> CoA + 3-Oxooctanoyl-CoA (R04747, EC 2.3.1.16). Catalysed by acetyl-CoA acyltransferase: Trad_2739, Trad_2771.
(21) Hexanoyl-CoA => trans-Hex-2-enoyl-CoA. Hexanoyl-CoA + FAD <=> trans-Hex-2-enoyl-CoA + FADH2 (R04751, EC 1.3.8.7). Catalysed by acyl-CoA dehydrogenase: Trad_2322.
(22) trans-Hex-2-enoyl-CoA <=> (S)-Hydroxyhexanoyl-CoA. (S)-Hydroxyhexanoyl-CoA <=> trans-Hex-2-enoyl-CoA + H2O (R04749, EC 4.2.1.17). Catalysed by 3-hydroxyacyl-CoA dehydrogenase / enoyl-CoA hydratase / 3-hydroxybutyryl-CoA epimerase: Trad_2740.
(23) (S)-Hydroxyhexanoyl-CoA <=> 3-Oxohexanoyl-CoA. (S)-Hydroxyhexanoyl-CoA + NAD+ <=> 3-Oxohexanoyl-CoA + NADH + H+ (R04748, EC 1.1.1.35). Catalysed by 3-hydroxyacyl-CoA dehydrogenase / enoyl-CoA hydratase / 3-hydroxybutyryl-CoA epimerase: Trad_2740; 3-hydroxyacyl-CoA dehydrogenase: Trad_1406.
(24) 3-Oxohexanoyl-CoA <=> Butanoyl-CoA + Acetyl-CoA. Acetyl-CoA + Butanoyl-CoA <=> CoA + 3-Oxohexanoyl-CoA (R01177, EC 2.3.1.16, 2.3.1.9). Catalysed by acetyl-CoA C-acetyltransferase: Trad_1984; acetyl-CoA acyltransferase: Trad_2739, Trad_2771.
(25) Butanoyl-CoA => Crotonoyl-CoA. Butanoyl-CoA + FAD <=> FADH2 + Crotonoyl-CoA (R01175, EC 1.3.8.7). Catalysed by acyl-CoA dehydrogenase: Trad_2322.
(26) Crotonoyl-CoA <=> (S)-3-Hydroxybutanoyl-CoA. (S)-3-Hydroxybutanoyl-CoA <=> Crotonoyl-CoA + H2O (R03026, EC 4.2.1.17). Catalysed by 3-hydroxyacyl-CoA dehydrogenase / enoyl-CoA hydratase / 3-hydroxybutyryl-CoA epimerase: Trad_2740.
(27) (S)-3-Hydroxybutanoyl-CoA <=> Acetoacetyl-CoA. (S)-3-Hydroxybutanoyl-CoA + NAD+ <=> Acetoacetyl-CoA + NADH + H+ (R01975, EC 1.1.1.35). Catalysed by 3-hydroxyacyl-CoA dehydrogenase / enoyl-CoA hydratase / 3-hydroxybutyryl-CoA epimerase: Trad_2740; 3-hydroxyacyl-CoA dehydrogenase: Trad_1406.
(28) Acetoacetyl-CoA <=> Acetyl-CoA. 2 Acetyl-CoA <=> CoA + Acetoacetyl-CoA (R00238, EC 2.3.1.16, 2.3.1.9). Catalysed by acetyl-CoA C-acetyltransferase: Trad_1984; acetyl-CoA acyltransferase: Trad_2739, Trad_2771.

Further reactions:
* Hexadecanoic acid <=> Palmitoyl-CoA. ATP + Hexadecanoic acid + CoA <=> AMP + Palmitoyl-CoA + Diphosphate (R01280, EC 6.2.1.3). Catalysed by long-chain-fatty-acid---CoA ligase: Trad_0574, Trad_0669, Trad_2360, Trad_2949.
* (S)-3-Hydroxybutanoyl-CoA <=> (R)-3-Hydroxybutanoyl-CoA (R03276, EC 5.1.2.3). Catalysed by 3-hydroxyacyl-CoA dehydrogenase / enoyl-CoA hydratase / 3-hydroxybutyryl-CoA epimerase: Trad_2740.
* Glutaryl-CoA => Crotonoyl-CoA. Glutaryl-CoA + FAD <=> FADH2 + Crotonoyl-CoA + CO2 (R02487, EC 1.3.8.6). Catalysed by glutaryl-CoA dehydrogenase: Trad_0057, Trad_2950.
* Primary alcohol <=> Aldehyde. Primary alcohol + NAD+ <=> Aldehyde + NADH + H+ (R00623, EC 1.1.1.1). Catalysed by alcohol dehydrogenase: Trad_0212; alcohol dehydrogenase, propanol-preferring: Trad_1539, Trad_1794.
* Aldehyde <=> Fatty acid. Aldehyde + NAD+ + H2O <=> Fatty acid + NADH + H+ (R00631, EC 1.2.1.3). Catalysed by aldehyde dehydrogenase (NAD+): Trad_0840.

Modules complete in this genome:
* beta-Oxidation, acyl-CoA synthesis (M00086)
* beta-Oxidation (M00087)
